L-leucine biosynthesis in Cellulomonas flavigena DSM 20109

Class: Amino-acid biosynthesis. Proteins placed by automatic annotation (unreviewed entries).

Sub-pathway: L-leucine from 3-methyl-2-oxobutanoate
Step 1 of 4: 2-isopropylmalate synthase (EC 2.3.3.13). Genes: leuA (Cfla_2190, D5UG58)
  3-methyl-2-oxobutanoate + acetyl-CoA + H2O = (2S)-2-isopropylmalate + CoA + H(+) [RHEA:21524]
Step 2 of 4: 3-isopropylmalate dehydratase (EC 4.2.1.33). Genes: leuD (Cfla_2315, D5UGV7), leuC (Cfla_2316, D5UGV8)
  (2R,3S)-3-isopropylmalate = (2S)-2-isopropylmalate [RHEA:32287]
Step 3 of 4: 3-isopropylmalate dehydrogenase (EC 1.1.1.85). Genes: leuB (Cfla_1167, D5ULM9)
  (2R,3S)-3-isopropylmalate + NAD(+) = 4-methyl-2-oxopentanoate + CO2 + NADH [RHEA:32271]
Step 4 of 4: branched-chain-amino-acid transaminase (EC 2.6.1.42). Genes: Cfla_1168 (D5ULN0)
  L-leucine + 2-oxoglutarate = 4-methyl-2-oxopentanoate + L-glutamate [RHEA:18321]
  L-isoleucine + 2-oxoglutarate = (S)-3-methyl-2-oxopentanoate + L-glutamate [RHEA:24801]
  L-valine + 2-oxoglutarate = 3-methyl-2-oxobutanoate + L-glutamate [RHEA:24813]
Step 4 of 4: branched-chain-amino-acid transaminase (EC 2.6.1.42). Genes: ilvE (Cfla_3604, D5UDL9)
  L-valine + 2-oxoglutarate = 3-methyl-2-oxobutanoate + L-glutamate [RHEA:24813]
  L-leucine + 2-oxoglutarate = 4-methyl-2-oxopentanoate + L-glutamate [RHEA:18321]
  L-isoleucine + 2-oxoglutarate = (S)-3-methyl-2-oxopentanoate + L-glutamate [RHEA:24801]
